Organism: Lonicera japonica
Source: MapMan bin assignment (PLAZA 5.0)

Genes assigned to this bin (1):
- Lj3P907T44

MapMan bin: RNA processing > organelle machinery > RNA modification > C-to-U RNA editing > PPR-type RNA editing factor activities > RNA editing factor (ECD1)
Identifier: 16.11.3.3.4.55
Parent bin: RNA processing > organelle machinery > RNA modification > C-to-U RNA editing > PPR-type RNA editing factor activities
